# Secondary metabolism > terpenoids > hopanoid biosynthesis

Organism: Physcomitrium patens
Source: MapMan bin assignment (PLAZA 5.0)

Secondary metabolism > terpenoids > hopanoid biosynthesis > squalene-hopene cyclase (1):
Pp3s46_360

Identifier: 9.1.7
Parent bin: Secondary metabolism > terpenoids
Child terms with annotated genes: Secondary metabolism > terpenoids > hopanoid biosynthesis > squalene-hopene cyclase (1)
